Organism: Zea mays
Source: MapMan bin assignment (MapMan store resource 537)

Genes assigned to this bin (1):
- LOC100280252 (uncharacterized LOC100280252)

MapMan bin: DNA damage response > DNA damage sensing and signalling > DNA damage response effector (SOG1)
Identifier: 14.1.3
Parent bin: DNA damage response > DNA damage sensing and signalling
